MapMan bin: Multi-process regulation > G-protein-dependent signalling > heterotrimeric G-protein complex > component gamma
Species: Elaeis guineensis
Database: MapMan bin assignment (PLAZA 5.0)
Identifier: 27.9.2.4
Parent bin: Multi-process regulation > G-protein-dependent signalling > heterotrimeric G-protein complex

Genes assigned to this bin (5):
- p5.00_sc00004_p0262
- p5.00_sc00035_p0180
- p5.00_sc00072_p0021
- p5.00_sc00077_p0002
- p5.00_sc00127_p0078
